Organism: Eucalyptus grandis

Inferred computationally, by protein orthology, from the curated rice pathway; names of forms and residue numbers follow that pathway's proteins.

Steps:

Step 1. Expression of ARF3
Outputs: LOC104440981
Takes place in: nucleoplasm

Members (1): LOC104440981

Pathway: Lateral root emergence
Plant Reactome R-EGR-9675304; GO: lateral root development (GO:0048527)

Parent pathway: Lateral root development